Pathway: Ribosome - Hymenobacter yonginensis
KEGG pathway hyk03010
Organism: Hymenobacter yonginensis (Prokaryotes > Bacteria > Bacteroidota > Hymenobacter)
Derived from the reference map by orthology, which does not show that the pathway is active here.
Class: Genetic Information Processing > Translation

## Genes
* rpsA (O9Z63_11755): 30S ribosomal protein S1 [K02945]
* rpsB (O9Z63_13665): 30S ribosomal protein S2 [K02967]
* rpsC (O9Z63_14085): 30S ribosomal protein S3 [K02982]
* rpsD (O9Z63_13985): 30S ribosomal protein S4 [K02986]
* rpsE (O9Z63_14030): 30S ribosomal protein S5 [K02988]
* rpsF (O9Z63_12030): 30S ribosomal protein S6 [K02990]
* rpsG (O9Z63_14130): 30S ribosomal protein S7 [K02992]
* rpsH (O9Z63_14045): 30S ribosomal protein S8 [K02994]
* rpsI (O9Z63_13660): 30S ribosomal protein S9 [K02996]
* rpsJ (O9Z63_14120): 30S ribosomal protein S10 [K02946]
* rpsK (O9Z63_13990): 30S ribosomal protein S11 [K02948]
* rpsL (O9Z63_14135): 30S ribosomal protein S12 [K02950]
* rpsM (O9Z63_13995): 30S ribosomal protein S13 [K02952]
* rpsN (O9Z63_14050): 30S ribosomal protein S14 [K02954]
* rpsO (O9Z63_07025): 30S ribosomal protein S15 [K02956]
* O9Z63_12605: 30S ribosomal protein S16 [K02959]
* rpsQ (O9Z63_14070): 30S ribosomal protein S17 [K02961]
* rpsR (O9Z63_12035): 30S ribosomal protein S18 [K02963]
* rpsS (O9Z63_14095): 30S ribosomal protein S19 [K02965]
* rpsT (O9Z63_01340): 30S ribosomal protein S20 [K02968]
* rpsU (O9Z63_14460): 30S ribosomal protein S21 [K02970]
* rplA (O9Z63_14165): 50S ribosomal protein L1 [K02863]
* rplB (O9Z63_14100): 50S ribosomal protein L2 [K02886]
* rplC (O9Z63_14115): 50S ribosomal protein L3 [K02906]
* rplD (O9Z63_14110): 50S ribosomal protein L4 [K02926]
* rplE (O9Z63_14055): 50S ribosomal protein L5 [K02931]
* rplF (O9Z63_14040): 50S ribosomal protein L6 [K02933]
* rplL (O9Z63_14155): 50S ribosomal protein L7/L12 [K02935]
* rplI (O9Z63_12040): 50S ribosomal protein L9 [K02939]
* rplJ (O9Z63_14160): 50S ribosomal protein L10 [K02864]
* rplK (O9Z63_14170): 50S ribosomal protein L11 [K02867]
* rplM (O9Z63_13655): 50S ribosomal protein L13 [K02871]
* rplN (O9Z63_14065): 50S ribosomal protein L14 [K02874]
* rplO (O9Z63_14020): 50S ribosomal protein L15 [K02876]
* rplP (O9Z63_14080): 50S ribosomal protein L16 [K02878]
* rplQ (O9Z63_13975): 50S ribosomal protein L17 [K02879]
* rplR (O9Z63_14035): 50S ribosomal protein L18 [K02881]
* rplS (O9Z63_12620): 50S ribosomal protein L19 [K02884]
* rplT (O9Z63_06905): 50S ribosomal protein L20 [K02887]
* rplU (O9Z63_16500): 50S ribosomal protein L21 [K02888]
* rplV (O9Z63_14090): 50S ribosomal protein L22 [K02890]
* rplW (O9Z63_14105): 50S ribosomal protein L23 [K02892]
* O9Z63_01235: 50S ribosomal protein L25/general stress protein Ctc [K02897]
* rpmA (O9Z63_16495): 50S ribosomal protein L27 [K02899]
* rpmB (O9Z63_15890): 50S ribosomal protein L28 [K02902]
* rpmC (O9Z63_14075): 50S ribosomal protein L29 [K02904]
* rpmD (O9Z63_14025): 50S ribosomal protein L30 [K02907]
* O9Z63_13370: type B 50S ribosomal protein L31 [K02909]
* rpmF (O9Z63_05710): 50S ribosomal protein L32 [K02911]
* rpmG (O9Z63_15880): 50S ribosomal protein L33 [K02913]
* rpmH (O9Z63_14545): 50S ribosomal protein L34 [K02914]
* rpmI (O9Z63_06900): 50S ribosomal protein L35 [K02916]
* rpmJ (O9Z63_14000): 50S ribosomal protein L36 [K02919]
* O9Z63_16285: 16S ribosomal RNA [K01977]
* O9Z63_18505: 16S ribosomal RNA [K01977]
* O9Z63_20015: 16S ribosomal RNA [K01977]
* O9Z63_11200: 16S ribosomal RNA [K01977]
* O9Z63_16270: 23S ribosomal RNA [K01980]
* O9Z63_18510: 23S ribosomal RNA [K01980]
* O9Z63_20030: 23S ribosomal RNA [K01980]
* O9Z63_11185: 23S ribosomal RNA [K01980]
* rrf (O9Z63_16265): 5S ribosomal RNA [K01985]
* rrf (O9Z63_18515): 5S ribosomal RNA [K01985]
* rrf (O9Z63_20035): 5S ribosomal RNA [K01985]
* rrf (O9Z63_11180): 5S ribosomal RNA [K01985]
